L-lysine degradation via saccharopine pathway in Candidatus Kurthia intestinigallinarum

Class: Amino-acid degradation. Proteins placed by automatic annotation (unreviewed entries).

Sub-pathway: glutaryl-CoA from L-lysine
Step 6 of 6: dihydrolipoyllysine-residue succinyltransferase (EC 2.3.1.61). Genes: QI30_09085 (A0A433RSG5)
  N(6)-[(R)-dihydrolipoyl]-L-lysyl-[protein] + succinyl-CoA = N(6)-[(R)-S(8)-succinyldihydrolipoyl]-L-lysyl-[protein] + CoA [RHEA:15213]
